Pyruvate metabolism in Lentilactobacillus kisonensis DSM 19906 = JCM 15041
Subsystem of Lactobacillus kisonensis DSM 19906 = JCM 15041 (Tjmoutinho/Lactobacillus), a genome-scale metabolic model of Lentilactobacillus kisonensis DSM 19906 = JCM 15041. It holds 10 reactions and 16 genes.
The model file names no subsystems; reactions are grouped by the subsystem or pathway that their identifiers have in BiGG, VMH, KEGG or MetaCyc, so a group may be only a fragment of its pathway.

- 2 Cytochrome c3+ + D-Lactate <=> Pyruvate + 2 H+ + 2 Cytochrome c2+ in the cytosol. (R)-Lactate:ferricytochrome-c 2-oxidoreductase (EC 1.1.2.4), encoded by 1423766_._4_._peg_._1525 or 1423766_._4_._peg_._21 or 1423766_._4_._peg_._2619.
- O2 + Phosphate + Pyruvate + H+ => CO2 + H2O2 + Acetylphosphate in the cytosol. Pyruvate:oxygen 2-oxidoreductase (phosphorylating) (EC 1.2.3.3), encoded by 1423766_._4_._peg_._1609 or 1423766_._4_._peg_._873.
- PPi + Acetate <=> Phosphate + Acetylphosphate in the cytosol. diphosphate:acetate phosphotransferase (EC 2.7.2.12), encoded by 1423766_._4_._peg_._2228 or 1423766_._4_._peg_._2468.
- NAD + D-Lactate <=> NADH + Pyruvate + H+ in the cytosol. (R)-Lactate:NAD+ oxidoreductase (EC 1.1.1.28), encoded by (1423766_._4_._peg_._1525 or 1423766_._4_._peg_._21 or 1423766_._4_._peg_._2619) or (1423766_._4_._peg_._1525 or 1423766_._4_._peg_._21 or 1423766_._4_._peg_._2619).
- 2 Cytochrome c3+ + L-Lactate <=> Pyruvate + 2 H+ + 2 Cytochrome c2+ in the cytosol. (S)-Lactate:ferricytochrome-c 2-oxidoreductase (EC 1.1.2.3), encoded by 1423766_._4_._peg_._1815 or 1423766_._4_._peg_._2351 or 1423766_._4_._peg_._2624.
- Phosphate + Oxaloacetate + H+ <=> H2O + CO2 + Phosphoenolpyruvate in the cytosol. phosphate:oxaloacetate carboxy-lyase (adding phosphate;phosphoenolpyruvate-forming) (EC 4.1.1.31), encoded by 1423766_._4_._peg_._690.
- Oxaloacetate + H+ => CO2 + Pyruvate in the cytosol. oxaloacetate carboxy-lyase (pyruvate-forming) (EC 1.1.1.38, 1.1.1.40, 4.1.1.112), encoded by 1423766_._4_._peg_._122.
- H2O + NAD + L-Lactaldehyde <=> NADH + 2 H+ + L-Lactate in the cytosol. (S)-lactaldehyde:NAD+ oxidoreductase (EC 1.2.1.-, 1.2.1.21, 1.2.1.22), encoded by 1423766_._4_._peg_._2162.
- L-Lactate <=> Formate + Acetaldehyde in the cytosol. (S)-lactate acetaldehyde-lyase (formate-forming) (EC 4.1.2.36), encoded by 1423766_._4_._peg_._2362 or 1423766_._4_._peg_._2737.
- NAD + L-Malate => NADH + CO2 + Pyruvate in the cytosol. (S)-malate:NAD+ oxidoreductase (decarboxylating) (EC 1.1.1.38, 1.1.1.39), encoded by 1423766_._4_._peg_._1084.